# ABC transporters - Kluyvera sp. CRP
KEGG pathway klu02010
Organism: Kluyvera sp. CRP (Prokaryotes > Bacteria > Enterobacteria > Kluyvera)
Derived from the reference map by orthology, which does not show that the pathway is active here.
Class: Environmental Information Processing > Membrane transport

## Interactions and regulation (reference wiring, genes placed by orthology)
Key: -> activation, -| inhibition, => induced expression, =| repressed expression, --- binding, -+- dissociation, ..> indirect effect, -/- lost interaction, ... state change.
Sulfate/Thiosulfate is linked to the complex of cysA + cysW + cysT + K7B04_22825 [cysP] (relation type not given)
Orthophosphate is linked to the complex of pstB + pstA + pstC + pstS (relation type not given)
L-Lysine/L-Arginine/L-Ornithine is linked to the complex of argT + K7B04_22255 [hisQ] + K7B04_22250 [hisM] + hisP (relation type not given)
L-Glutamine is linked to the complex of glnQ + glnP + glnH (relation type not given)
Orthophosphoric monoester is linked to the complex of phnC + phnE + phnD (relation type not given)
L-Histidine is linked to the complex of hisP + K7B04_22255 [hisQ] + K7B04_22250 [hisM] + hisJ (relation type not given)
Capsular polysaccharide is linked to the complex of K7B04_01625 [kpsT] + K7B04_01575 [kpsE] (relation type not given)
Lipopolysaccharide is linked to the complex of K7B04_20940 [wzt] + K7B04_20945 [wzm] (relation type not given)
Taurine is linked to the complex of tauB + tauC/K7B04_09375 [tauC] + tauA/K7B04_09370 [tauA] (relation type not given)
Alkanesulfonate is linked to the complex of K7B04_22025 [ssuB] + K7B04_22030 [ssuC] + K7B04_22035 [ssuA] (relation type not given)
L-Arginine is linked to the complex of artP + artQ + artM + artJ (relation type not given)
L-Glutamate/L-Aspartate is linked to the complex of K7B04_12155 [gltL] + K7B04_12165 [gltJ] + gltK + K7B04_12170 [gltI] (relation type not given)
Spermidine/Putrescine is linked to the complex of potA + potB + potC + potD (relation type not given)
Thiamine is linked to the complex of thiQ + thiP + thiB (relation type not given)
Molybdate is linked to the complex of modF + modC + modB + modA/K7B04_16265 [modA] (relation type not given)
L-Cystine is linked to the complex of yecC + tcyL + tcyJ (relation type not given)
Lipoprotein is linked to the complex of lolD + lolC/lolE (relation type not given)
Putrescine is linked to the complex of potI + potG + potF + potH (relation type not given)
Lipopolysaccharide is linked to the complex of lptB + lptG + lptF (relation type not given)
Maltose/Maltodextrin is linked to the complex of ugpC/malK + malG + malF + malE (relation type not given)
Betaine/Choline/L-Proline is linked to the complex of proV + proW + proX (relation type not given)
Betaine/Choline/L-Proline is linked to the complex of K7B04_21345 [opuA]/K7B04_10445 [opuA] + K7B04_21340 [opuBD] group (K7B04_21340 [opuBD], K7B04_21350 [opuBD], K7B04_10435 [opuBD], K7B04_10440 [opuBD]) + K7B04_21355 [opuC]/K7B04_10430 [opuC] (relation type not given)
Galactose oligosaccharide/Cyclomaltodextrin/Maltodextrin is linked to the complex of ugpC/malK + K7B04_11415 [ganQ] + K7B04_11410 [ganP] + K7B04_11405 [cycB] (relation type not given)
L-Valine/L-Leucine/L-Isoleucine is linked to the complex of livF/K7B04_19995 [livF] + livG/K7B04_20000 [livG] + livM + livH/K7B04_20010 [livH] + livJ/livK/K7B04_20015 [livK] (relation type not given)
Melibiose/Raffinose/Isomaltotriose is linked to ugpC (relation type not given)
Mannitol/D-Sorbitol is linked to ugpC/malK (relation type not given)
D-Methionine is linked to the complex of metN/K7B04_11385 [metN]/K7B04_14285 [metN] + K7B04_11380 [metI]/K7B04_00425 [metI]/K7B04_14275 [metI] + metQ/K7B04_11390 [metQ]/K7B04_14280 [metQ] (relation type not given)
Urea is linked to the complex of urtE + urtD + urtC + urtB + urtA (relation type not given)
Sucrose/Maltose/alpha,alpha-Trehalose is linked to ugpC (relation type not given)
Pectate/D-Galacturonate is linked to the complex of K7B04_09545 [togA]/K7B04_15880 [togA] + K7B04_09550 [togN]/K7B04_15875 [togN] + K7B04_09555 [togM]/K7B04_15870 [togM] + K7B04_01910 [togB] group (K7B04_01910 [togB], K7B04_09085 [togB], K7B04_09540 [togB], K7B04_15855 [togB], K7B04_21175 [togB], K7B04_03180 [togB], K7B04_03190 [togB], K7B04_03205 [togB], K7B04_13045 [togB]) (relation type not given)
Oligopeptide is linked to the complex of oppF + K7B04_18435 [oppD] + oppC + oppB + oppA/K7B04_16090 [oppA]/K7B04_13735 [oppA] (relation type not given)
Dipeptide/Heme/5-Aminolevulinate is linked to the complex of dppF + dppD + dppC + dppB + K7B04_17010 [dppA]/K7B04_06490 [dppA] (relation type not given)
alpha,alpha-Trehalose/Maltose is linked to ugpC/malK (relation type not given)
Glutathione is linked to the complex of gsiA + gsiD + gsiC + gsiB (relation type not given)
Cellobiose is linked to ugpC (relation type not given)
alpha-1,5-L-Arabinobiose/alpha-1,5-L-Arabinotriose/alpha-1,5-L-Arabinotetraose is linked to ugpC (relation type not given)
Chitobiose is linked to ugpC (relation type not given)
Phospholipid is linked to the complex of mlaF + mlaE + mlaC + mlaD + mlaB (relation type not given)
Vitamin B12 is linked to the complex of btuD + btuC + btuF (relation type not given)
Coelichelin/Fe-enterobactin is linked to the complex of fepB + fepD + fepC + fepG (relation type not given)
Fe(III)hydroxamate is linked to the complex of fhuD + fhuB + fhuC (relation type not given)
D-Glucose/D-Mannose is linked to ugpC (relation type not given)
Zinc cation is linked to the complex of znuC + znuB + znuA (relation type not given)
L-Arabinose is linked to the complex of araG + araH + K7B04_19930 [araF] (relation type not given)
Methyl beta-D-galactoside is linked to the complex of mglA + mglC + mglB (relation type not given)
D-Xylose is linked to the complex of K7B04_06335 [xylG] + K7B04_06330 [xylH] + xylF (relation type not given)
AI-2/D-Ribose/D-Xylose is linked to the complex of rbsA + rbsC + rbsB (relation type not given)
D-Galactofuranose is linked to the complex of K7B04_02445 [ytfQ] + K7B04_02440 [ytfR] + yjfF/K7B04_02435 [ytfT] (relation type not given)
Cobalt ion is linked to the complex of K7B04_09795 [cbiQ] + cbiM + K7B04_09800 [cbiO] + K7B04_09790 [cbiN] (relation type not given)
Nickel is linked to the complex of K7B04_09795 [cbiQ] + cbiM + K7B04_09800 [cbiO] (relation type not given)
sn-Glycerol 3-phosphate is linked to the complex of K7B04_06865 [ugpC] + ugpE + ugpA + ugpB (relation type not given)

## Genes
K7B04_22825: sulfate ABC transporter substrate-binding protein [K02048]
sbp (K7B04_05955): sulfate/thiosulfate ABC transporter substrate-binding protein Sbp [K23163]
cysT (K7B04_22820): sulfate/thiosulfate ABC transporter permease CysT [K02046]
cysW (K7B04_22815): sulfate/thiosulfate ABC transporter permease CysW [K02047]
cysA (K7B04_22810): sulfate/thiosulfate ABC transporter ATP-binding protein CysA [K02045; EC 7.3.2.3]
K7B04_09370: ABC transporter substrate-binding protein [K15551]
tauA (K7B04_10710): taurine ABC transporter substrate-binding protein [K15551]
K7B04_09375: ABC transporter permease [K15552]
tauC (K7B04_10720): taurine ABC transporter permease TauC [K15552]
tauB (K7B04_10715): taurine ABC transporter ATP-binding subunit [K10831; EC 7.6.2.7]
K7B04_22035: ABC transporter substrate-binding protein [K15553]
K7B04_22030: ABC transporter permease [K15554]
K7B04_22025: ABC transporter ATP-binding protein [K15555; EC 7.6.2.14]
K7B04_16265: substrate-binding domain-containing protein [K02020]
modA (K7B04_12620): molybdate ABC transporter substrate-binding protein [K02020]
modB (K7B04_12625): molybdate ABC transporter permease subunit [K02018]
modC (K7B04_12630): molybdenum ABC transporter ATP-binding protein ModC [K02017; EC 7.3.2.5]
modF (K7B04_12605): molybdate ABC transporter ATP-binding protein ModF [K05776]
thiB (K7B04_01115): thiamine ABC transporter substrate binding subunit [K02064]
thiP (K7B04_01120): thiamine/thiamine pyrophosphate ABC transporter permease ThiP [K02063]
thiQ (K7B04_01125): thiamine ABC transporter ATP-binding protein ThiQ [K02062; EC 7.6.2.15]
potD (K7B04_14800): spermidine/putrescine ABC transporter substrate-binding protein PotD [K11069]
potC (K7B04_14805): spermidine/putrescine ABC transporter permease PotC [K11070]
potB (K7B04_14810): spermidine/putrescine ABC transporter permease PotB [K11071]
potA (K7B04_14815): spermidine/putrescine ABC transporter ATP-binding protein PotA [K11072; EC 7.6.2.11]
potF (K7B04_13140): spermidine/putrescine ABC transporter substrate-binding protein PotF [K11073]
potI (K7B04_13155): putrescine ABC transporter permease PotI [K11074]
potH (K7B04_13150): putrescine ABC transporter permease PotH [K11075]
potG (K7B04_13145): putrescine ABC transporter ATP-binding subunit PotG [K11076; EC 7.6.2.16]
proX (K7B04_24135): glycine betaine/L-proline ABC transporter substrate-binding protein ProX [K02002]
proX (K7B04_19150): glycine betaine/L-proline ABC transporter substrate-binding protein ProX [K02002]
proW (K7B04_24130): glycine betaine/L-proline ABC transporter permease ProW [K02001]
proV (K7B04_24125): glycine betaine/L-proline ABC transporter ATP-binding protein ProV [K02000; EC 7.6.2.9]
K7B04_21355: ABC transporter substrate-binding protein [K05845]
K7B04_10430: ABC transporter substrate-binding protein [K05845]
K7B04_21340: ABC transporter permease [K05846]
K7B04_21350: ABC transporter permease [K05846]
K7B04_10435: ABC transporter permease [K05846]
K7B04_10440: ABC transporter permease subunit [K05846]
K7B04_21345: ABC transporter ATP-binding protein [K05847; EC 7.6.2.9]
K7B04_10445: ABC transporter ATP-binding protein [K05847; EC 7.6.2.9]
malE (K7B04_03395): maltose/maltodextrin ABC transporter substrate-binding protein MalE [K10108]
malF (K7B04_03400): maltose ABC transporter permease MalF [K10109]
malG (K7B04_03405): maltose ABC transporter permease MalG [K10110]
ugpC (K7B04_08415): sn-glycerol-3-phosphate ABC transporter ATP-binding protein UgpC [K10111; EC 7.5.2.-]
malK (K7B04_03390): maltose/maltodextrin ABC transporter ATP-binding protein MalK [K10111; EC 7.5.2.-]
ugpC (K7B04_11030): sn-glycerol-3-phosphate ABC transporter ATP-binding protein UgpC [K10111; EC 7.5.2.-]
ugpC (K7B04_11400): sn-glycerol-3-phosphate ABC transporter ATP-binding protein UgpC [K10111; EC 7.5.2.-]
ugpC (K7B04_19375): sn-glycerol-3-phosphate ABC transporter ATP-binding protein UgpC [K10112; EC 7.5.2.-]
K7B04_11405: extracellular solute-binding protein [K15770]
K7B04_11410: sugar ABC transporter permease [K15771]
K7B04_11415: sugar ABC transporter permease [K15772]
K7B04_01910: ABC transporter substrate-binding protein [K10192]
K7B04_09085: ABC transporter substrate-binding protein [K10192]
K7B04_09540: ABC transporter substrate-binding protein [K10192]
K7B04_15855: ABC transporter substrate-binding protein [K10192]
K7B04_21175: ABC transporter substrate-binding protein [K10192]
K7B04_03180: ABC transporter substrate-binding protein [K10192]
K7B04_03190: ABC transporter substrate-binding protein [K10192]
K7B04_03205: ABC transporter substrate-binding protein [K10192]
K7B04_13045: ABC transporter substrate-binding protein [K10192]
K7B04_09555: sugar ABC transporter permease [K10193]
K7B04_15870: sugar ABC transporter permease [K10193]
K7B04_09550: carbohydrate ABC transporter permease [K10194]
K7B04_15875: carbohydrate ABC transporter permease [K10194]
K7B04_09545: ABC transporter ATP-binding protein [K10195]
K7B04_15880: ABC transporter ATP-binding protein [K10195]
mlaC (K7B04_07920): phospholipid-binding protein MlaC [K07323]
mlaD (K7B04_07915): outer membrane lipid asymmetry maintenance protein MlaD [K02067]
mlaE (K7B04_07910): lipid asymmetry maintenance ABC transporter permease subunit MlaE [K02066]
mlaB (K7B04_07925): lipid asymmetry maintenance protein MlaB [K07122]
mlaF (K7B04_07905): phospholipid ABC transporter ATP-binding protein MlaF [K02065]
rbsB (K7B04_05035): ribose ABC transporter substrate-binding protein RbsB [K10439]
rbsC (K7B04_05040): ribose ABC transporter permease [K10440]
rbsA (K7B04_05045): ribose ABC transporter ATP-binding protein RbsA [K10441; EC 7.5.2.7]
rbsD (K7B04_05050): D-ribose pyranase [K06726; EC 5.4.99.62]
K7B04_19930: arabinose ABC transporter substrate-binding protein [K10537]
araH (K7B04_19920): L-arabinose ABC transporter permease AraH [K10538]
araG (K7B04_19925): L-arabinose ABC transporter ATP-binding protein AraG [K10539; EC 7.5.2.12]
K7B04_02445: ABC transporter substrate-binding protein [K23508]
yjfF (K7B04_02430): sugar ABC transporter permease YjfF [K23509]
K7B04_02435: ABC transporter permease [K23509]
K7B04_02440: sugar ABC transporter ATP-binding protein [K10820; EC 7.5.2.9]
mglB (K7B04_21505): galactose/glucose ABC transporter substrate-binding protein MglB [K10540]
mglC (K7B04_21495): galactose/methyl galactoside ABC transporter permease MglC [K10541]
mglA (K7B04_21500): galactose/methyl galactoside ABC transporter ATP-binding protein MglA [K10542; EC 7.5.2.11]
xylF (K7B04_06340): D-xylose ABC transporter substrate-binding protein [K10543]
K7B04_06330: sugar ABC transporter permease [K10544]
K7B04_06335: xylose ABC transporter ATP-binding protein [K10545; EC 7.5.2.10]
ugpB (K7B04_06850): sn-glycerol-3-phosphate ABC transporter substrate-binding protein UgpB [K05813]
ugpA (K7B04_06855): sn-glycerol-3-phosphate ABC transporter permease UgpA [K05814]
ugpE (K7B04_06860): sn-glycerol-3-phosphate ABC transporter permease UgpE [K05815]
K7B04_06865: sn-glycerol-3-phosphate import ATP-binding protein UgpC [K05816; EC 7.6.2.10]
pstS (K7B04_05175): phosphate ABC transporter substrate-binding protein PstS [K02040]
pstC (K7B04_05180): phosphate ABC transporter permease PstC [K02037]
pstA (K7B04_05185): phosphate ABC transporter permease PstA [K02038]
pstB (K7B04_05190): phosphate ABC transporter ATP-binding protein PstB [K02036; EC 7.3.2.1]
phnD (K7B04_03055): phosphonate ABC transporter substrate-binding protein [K02044]
phnE (K7B04_03060): phosphonate ABC transporter, permease protein PhnE [K02042]
phnC (K7B04_03050): phosphonate ABC transporter ATP-binding protein [K02041; EC 7.3.2.2]
argT (K7B04_22265): lysine/arginine/ornithine ABC transporter substrate-binding protein ArgT [K10013]
K7B04_22250: ABC transporter permease [K10015]
K7B04_22255: histidine ABC transporter permease HisQ [K10016]
hisP (K7B04_22245): histidine ABC transporter ATP-binding protein HisP [K10017; EC 7.4.2.1]
hisJ (K7B04_22260): histidine ABC transporter substrate-binding protein HisJ [K10014]
glnH (K7B04_12865): glutamine ABC transporter substrate-binding protein GlnH [K10036]
glnP (K7B04_12860): glutamine ABC transporter permease GlnP [K10037]
glnQ (K7B04_12855): glutamine ABC transporter ATP-binding protein GlnQ [K10038; EC 7.4.2.1]
artJ (K7B04_13180): ABC transporter substrate-binding protein ArtJ [K09996]
artJ (K7B04_13195): arginine ABC transporter substrate-binding protein [K09997]
artM (K7B04_13185): arginine ABC transporter permease ArtM [K09998]
artQ (K7B04_13190): arginine ABC transporter permease ArtQ [K09999]
artP (K7B04_13200): arginine ABC transporter ATP-binding protein ArtP [K10000; EC 7.4.2.1]
K7B04_12170: amino acid ABC transporter substrate-binding protein [K10001]
gltK (K7B04_12160): glutamate/aspartate ABC transporter permease GltK [K10002]
K7B04_12165: amino acid ABC transporter permease [K10003]
K7B04_12155: amino acid ABC transporter ATP-binding protein [K10004; EC 7.4.2.1]
tcyJ (K7B04_20095): cystine ABC transporter substrate-binding protein [K02424]
tcyL (K7B04_20085): cystine ABC transporter permease [K10009]
yecC (K7B04_20080): L-cystine ABC transporter ATP-binding protein YecC [K10010; EC 7.4.2.1]
K7B04_20015: branched-chain amino acid ABC transporter substrate-binding protein [K01999]
livJ (K7B04_06815): branched chain amino acid ABC transporter substrate-binding protein LivJ [K01999]
livK (K7B04_06825): high-affinity branched-chain amino acid ABC transporter substrate-binding protein LivK [K01999]
K7B04_20010: branched-chain amino acid ABC transporter permease LivH [K01997]
livH (K7B04_06830): high-affinity branched-chain amino acid ABC transporter permease LivH [K01997]
livM (K7B04_20005): high-affinity branched-chain amino acid ABC transporter permease LivM [K01998]
livM (K7B04_06835): branched chain amino acid ABC transporter permease LivM [K01998]
K7B04_20000: ATP-binding cassette domain-containing protein [K01995]
livG (K7B04_06840): high-affinity branched-chain amino acid ABC transporter ATP-binding protein LivG [K01995]
K7B04_19995: ABC transporter ATP-binding protein [K01996]
livF (K7B04_06845): high-affinity branched-chain amino acid ABC transporter ATP-binding protein LivF [K01996]
K7B04_11390: MetQ/NlpA family ABC transporter substrate-binding protein [K02073]
metQ (K7B04_00430): methionine ABC transporter substrate-binding lipoprotein MetQ [K02073]
K7B04_14280: MetQ/NlpA family ABC transporter substrate-binding protein [K02073]
K7B04_11380: ABC transporter permease [K02072]
K7B04_00425: methionine ABC transporter permease MetI [K02072]
K7B04_14275: ABC transporter permease [K02072]
K7B04_11385: ATP-binding cassette domain-containing protein [K02071]
metN (K7B04_00420): methionine ABC transporter ATP-binding protein MetN [K02071]
K7B04_14285: methionine ABC transporter ATP-binding protein [K02071]
urtA (K7B04_10505): urea ABC transporter substrate-binding protein [K11959]
urtB (K7B04_10515): urea ABC transporter permease subunit UrtB [K11960]
urtC (K7B04_10520): urea ABC transporter permease subunit UrtC [K11961]
urtD (K7B04_10525): urea ABC transporter ATP-binding protein UrtD [K11962]
urtE (K7B04_10530): urea ABC transporter ATP-binding subunit UrtE [K11963]
K7B04_16090: oligopeptide ABC transporter substrate-binding protein OppA [K15580]
oppA (K7B04_18450): oligopeptide ABC transporter substrate-binding protein OppA [K15580]
K7B04_13735: oligopeptide ABC transporter substrate-binding protein OppA [K15580]
oppB (K7B04_18445): oligopeptide ABC transporter permease OppB [K15581]
oppC (K7B04_18440): oligopeptide ABC transporter permease OppC [K15582]
K7B04_18435: ABC transporter ATP-binding protein [K15583]
oppF (K7B04_18430): murein tripeptide/oligopeptide ABC transporter ATP-binding protein OppF [K10823]
K7B04_17010: ABC transporter substrate-binding protein [K12368]
K7B04_06490: ABC transporter substrate-binding protein [K12368]
dppB (K7B04_06495): dipeptide ABC transporter permease DppB [K12369]
dppC (K7B04_06500): dipeptide ABC transporter permease DppC [K12370]
dppD (K7B04_06505): dipeptide ABC transporter ATP-binding protein [K12371]
dppF (K7B04_06510): dipeptide ABC transporter ATP-binding subunit DppF [K12372]
sapA (K7B04_15970): peptide ABC transporter substrate-binding protein SapA [K19226]
sapB (K7B04_15965): putrescine ABC transporter permease SapB [K19227]
sapC (K7B04_15960): peptide ABC transporter permease SapC [K19228]
sapD (K7B04_15955): peptide ABC transporter ATP-binding protein SapD [K19229]
sapF (K7B04_15950): peptide ABC transporter ATP-binding protein SapF [K19230]
gsiB (K7B04_12990): glutathione ABC transporter substrate-binding protein GsiB [K13889]
gsiC (K7B04_12995): glutathione ABC transporter permease GsiC [K13890]
gsiD (K7B04_13000): glutathione ABC transporter permease GsiD [K13891]
gsiA (K7B04_12985): glutathione ABC transporter ATP-binding protein GsiA [K13892]
K7B04_21640: extracellular solute-binding protein [K13893]
K7B04_21645: microcin C ABC transporter permease YejB [K13894]
K7B04_21650: ABC transporter permease subunit [K13895]
yejF (K7B04_21655): microcin C ABC transporter ATP-binding protein YejF [K13896]
K7B04_14025: ABC transporter ATP-binding protein [K13896]
fepB (K7B04_11940): Fe2+-enterobactin ABC transporter substrate-binding protein [K23185]
fepD (K7B04_11925): Fe(3+)-siderophore ABC transporter permease [K23186]
fepG (K7B04_11920): iron-enterobactin ABC transporter permease [K23187]
fepC (K7B04_11915): iron-enterobactin ABC transporter ATP-binding protein [K23188; EC 7.2.2.17, 7.2.2.-]
fhuD (K7B04_00650): Fe(3+)-hydroxamate ABC transporter substrate-binding protein FhuD [K23227]
fhuB (K7B04_00645): Fe(3+)-hydroxamate ABC transporter permease FhuB [K23228]
fhuC (K7B04_00655): Fe3+-hydroxamate ABC transporter ATP-binding protein FhuC [K10829; EC 7.2.2.16]
btuF (K7B04_00620): vitamin B12 ABC transporter substrate-binding protein BtuF [K06858]
btuC (K7B04_18330): vitamin B12 ABC transporter permease BtuC [K06073]
btuD (K7B04_18320): vitamin B12 ABC transporter ATP-binding protein BtuD [K06074; EC 7.6.2.8]
znuA (K7B04_19670): zinc ABC transporter substrate-binding protein ZnuA [K09815]
znuB (K7B04_19680): zinc ABC transporter permease subunit ZnuB [K09816]
znuC (K7B04_19675): zinc ABC transporter ATP-binding protein ZnuC [K09817; EC 7.2.2.20]
K7B04_09790: energy-coupling factor ABC transporter substrate-binding protein [K02009]
cbiM (K7B04_09785): cobalt ECF transporter S component CbiM [K02007]
K7B04_09795: energy-coupling factor ABC transporter transmembrane protein [K02008]
K7B04_09800: energy-coupling factor ABC transporter ATP-binding protein [K02006]
K7B04_01575: capsule biosynthesis protein [K10107]
K7B04_01625: ABC transporter ATP-binding protein [K09689; EC 7.6.2.12]
K7B04_20945: ABC transporter permease [K09690]
K7B04_20940: ABC transporter ATP-binding protein [K09691; EC 7.5.2.14]
lolC (K7B04_14775): lipoprotein-releasing ABC transporter permease subunit LolC [K09808]
lolE (K7B04_14785): lipoprotein-releasing ABC transporter permease subunit LolE [K09808]
lolD (K7B04_14780): lipoprotein-releasing ABC transporter ATP-binding protein LolD [K09810; EC 7.6.2.-]
lptF (K7B04_02235): LPS export ABC transporter permease LptF [K07091]
lptG (K7B04_02230): LPS export ABC transporter permease LptG [K11720]
lptB (K7B04_07875): LPS export ABC transporter ATP-binding protein [K06861; EC 7.5.2.5]
ftsX (K7B04_06800): permease-like cell division protein FtsX [K09811]
ftsE (K7B04_06795): cell division ATP-binding protein FtsE [K09812]
msbA (K7B04_13510): lipid A ABC transporter ATP-binding protein/permease MsbA [K11085; EC 7.5.2.6]
K7B04_11305: SmdA family multidrug ABC transporter permease/ATP-binding protein [K18889]
K7B04_11310: SmdB family multidrug efflux ABC transporter permease/ATP-binding protein [K18890]
K7B04_03020: type I secretion system permease/ATPase [K12541]
K7B04_13755: type I secretion system permease/ATPase [K12541]
cydC (K7B04_13355): cysteine/glutathione ABC transporter ATP-binding protein/permease CydC [K16012]
cydD (K7B04_13360): cysteine/glutathione ABC transporter permease/ATP-binding protein CydD [K16013]
macB (K7B04_13320): macrolide ABC transporter ATP-binding protein/permease MacB [K05685; EC 7.6.2.-]
K7B04_21755: multidrug ABC transporter permease/ATP-binding protein [K06159]
